Regulon: maker-scaffold01006-snap-gene-0.25 targets (part 20 of 23)
Species: Castanea mollissima
Database: PlantRegMap

Genes with the motif in their promoter, continued:
maker-scaffold09781-snap-gene-0.16, maker-scaffold09784-augustus-gene-0.10, maker-scaffold09796-augustus-gene-0.6, maker-scaffold09801-augustus-gene-0.9, maker-scaffold09802-augustus-gene-0.9, maker-scaffold09816-augustus-gene-0.13, maker-scaffold09820-augustus-gene-0.10, maker-scaffold09831-snap-gene-0.9, maker-scaffold09837-augustus-gene-0.14, maker-scaffold09846-augustus-gene-0.19, maker-scaffold09851-augustus-gene-0.12, maker-scaffold09852-snap-gene-0.10, maker-scaffold09853-snap-gene-0.5, maker-scaffold09858-augustus-gene-0.10, maker-scaffold09862-snap-gene-0.8, maker-scaffold09864-augustus-gene-0.6, maker-scaffold09864-augustus-gene-0.7, maker-scaffold09865-augustus-gene-0.10, maker-scaffold09867-augustus-gene-0.6, maker-scaffold09868-snap-gene-0.12, maker-scaffold09878-augustus-gene-0.9, maker-scaffold09880-snap-gene-0.6, maker-scaffold09884-augustus-gene-0.5, maker-scaffold09890-snap-gene-0.9, maker-scaffold09896-snap-gene-0.12,
maker-scaffold09900-snap-gene-0.8, maker-scaffold09901-snap-gene-0.9, maker-scaffold09905-augustus-gene-0.4, maker-scaffold09912-augustus-gene-0.6, maker-scaffold09930-snap-gene-0.12, maker-scaffold09932-augustus-gene-0.4, maker-scaffold09933-snap-gene-0.11, maker-scaffold09935-augustus-gene-0.7, maker-scaffold09936-snap-gene-0.11, maker-scaffold09939-snap-gene-0.12, maker-scaffold09955-snap-gene-0.9, maker-scaffold09957-snap-gene-0.26, maker-scaffold09957-snap-gene-0.27, maker-scaffold09977-augustus-gene-0.10, maker-scaffold09989-snap-gene-0.5, maker-scaffold09991-augustus-gene-0.6, maker-scaffold09992-augustus-gene-0.6, maker-scaffold09992-snap-gene-0.8, maker-scaffold09997-snap-gene-0.7, maker-scaffold10006-snap-gene-0.7, maker-scaffold10010-augustus-gene-0.3, maker-scaffold10014-snap-gene-0.12, maker-scaffold10020-augustus-gene-0.8, maker-scaffold10030-augustus-gene-0.6, maker-scaffold10034-augustus-gene-0.16,
maker-scaffold10038-snap-gene-0.13, maker-scaffold10041-augustus-gene-0.11, maker-scaffold10042-augustus-gene-0.8, maker-scaffold10048-snap-gene-0.9, maker-scaffold10054-snap-gene-0.9, maker-scaffold10055-augustus-gene-0.8, maker-scaffold10057-snap-gene-0.9, maker-scaffold10059-snap-gene-0.11, maker-scaffold10063-snap-gene-0.10, maker-scaffold10067-snap-gene-0.9, maker-scaffold10069-snap-gene-0.11, maker-scaffold10073-augustus-gene-0.10, maker-scaffold10077-snap-gene-0.8, maker-scaffold10095-augustus-gene-0.12, maker-scaffold10099-snap-gene-0.9, maker-scaffold10102-snap-gene-0.9, maker-scaffold10103-augustus-gene-0.9, maker-scaffold10104-augustus-gene-0.8, maker-scaffold10109-snap-gene-0.15, maker-scaffold10113-augustus-gene-0.5, maker-scaffold10115-augustus-gene-0.7, maker-scaffold10123-snap-gene-0.4, maker-scaffold10132-snap-gene-0.15, maker-scaffold10136-augustus-gene-0.3, maker-scaffold10140-augustus-gene-0.11,
maker-scaffold10153-augustus-gene-0.10, maker-scaffold10154-snap-gene-0.9, maker-scaffold10161-augustus-gene-0.10, maker-scaffold10162-augustus-gene-0.13, maker-scaffold10170-snap-gene-0.6, maker-scaffold10187-snap-gene-0.9, maker-scaffold10196-augustus-gene-0.14, maker-scaffold10200-snap-gene-0.5, maker-scaffold10206-snap-gene-0.7, maker-scaffold10207-augustus-gene-0.5, maker-scaffold10207-augustus-gene-0.6, maker-scaffold10210-snap-gene-0.8, maker-scaffold10220-snap-gene-0.9, maker-scaffold10224-augustus-gene-0.8, maker-scaffold10228-snap-gene-0.6, maker-scaffold10240-augustus-gene-0.12, maker-scaffold10241-snap-gene-0.15, maker-scaffold10242-snap-gene-0.8, maker-scaffold10244-snap-gene-0.12, maker-scaffold10248-snap-gene-0.5, maker-scaffold10252-augustus-gene-0.5, maker-scaffold10257-snap-gene-0.7, maker-scaffold10259-augustus-gene-0.8, maker-scaffold10265-snap-gene-0.9, maker-scaffold10270-augustus-gene-0.11,
maker-scaffold10273-snap-gene-0.8, maker-scaffold10275-snap-gene-0.13, maker-scaffold10279-augustus-gene-0.4, maker-scaffold10289-snap-gene-0.8, maker-scaffold10290-snap-gene-0.10, maker-scaffold10290-snap-gene-0.9, maker-scaffold10300-snap-gene-0.7, maker-scaffold10302-snap-gene-0.9, maker-scaffold10303-snap-gene-0.12, maker-scaffold10305-augustus-gene-0.10, maker-scaffold10308-augustus-gene-0.5, maker-scaffold10313-augustus-gene-0.4, maker-scaffold10316-augustus-gene-0.2, maker-scaffold10319-snap-gene-0.12, maker-scaffold10324-augustus-gene-0.6, maker-scaffold10325-augustus-gene-0.4, maker-scaffold10327-snap-gene-0.10, maker-scaffold10332-augustus-gene-0.9, maker-scaffold10336-snap-gene-0.14, maker-scaffold10344-augustus-gene-0.7, maker-scaffold10344-snap-gene-0.10, maker-scaffold10346-augustus-gene-0.9, maker-scaffold10351-augustus-gene-0.13, maker-scaffold10358-augustus-gene-0.8, maker-scaffold10360-snap-gene-0.13,
maker-scaffold10369-augustus-gene-0.6, maker-scaffold10377-augustus-gene-0.9, maker-scaffold10389-snap-gene-0.9, maker-scaffold10410-snap-gene-0.5, maker-scaffold10412-snap-gene-0.7, maker-scaffold10417-snap-gene-0.8, maker-scaffold10418-augustus-gene-0.4, maker-scaffold10423-snap-gene-0.7, maker-scaffold10426-snap-gene-0.8, maker-scaffold10427-snap-gene-0.11, maker-scaffold10429-augustus-gene-0.7, maker-scaffold10433-snap-gene-0.9, maker-scaffold10446-augustus-gene-0.12, maker-scaffold10456-augustus-gene-0.11, maker-scaffold10456-snap-gene-0.13, maker-scaffold10463-augustus-gene-0.9, maker-scaffold10472-augustus-gene-0.6, maker-scaffold10476-snap-gene-0.8, maker-scaffold10480-augustus-gene-0.7, maker-scaffold10493-augustus-gene-0.8, maker-scaffold10496-augustus-gene-0.5, maker-scaffold10504-snap-gene-0.8, maker-scaffold10518-augustus-gene-0.11, maker-scaffold10518-snap-gene-0.12, maker-scaffold10520-augustus-gene-0.3,
maker-scaffold10521-augustus-gene-0.8, maker-scaffold10525-augustus-gene-0.11, maker-scaffold10530-snap-gene-0.6, maker-scaffold10535-snap-gene-0.23, maker-scaffold10539-augustus-gene-0.5, maker-scaffold10539-snap-gene-0.6, maker-scaffold10543-augustus-gene-0.9, maker-scaffold10550-snap-gene-0.7, maker-scaffold10558-augustus-gene-0.7, maker-scaffold10567-augustus-gene-0.5, maker-scaffold10569-snap-gene-0.8, maker-scaffold10579-augustus-gene-0.4, maker-scaffold10580-augustus-gene-0.8, maker-scaffold10580-snap-gene-0.12, maker-scaffold10585-snap-gene-0.8, maker-scaffold10591-augustus-gene-0.10, maker-scaffold10591-augustus-gene-0.8, maker-scaffold10593-augustus-gene-0.8, maker-scaffold10596-snap-gene-0.8, maker-scaffold10617-augustus-gene-0.7, maker-scaffold10617-snap-gene-0.8, maker-scaffold10619-snap-gene-0.11, maker-scaffold10626-augustus-gene-0.2, maker-scaffold10628-snap-gene-0.6, maker-scaffold10629-augustus-gene-0.8,
maker-scaffold10633-augustus-gene-0.4, maker-scaffold10638-augustus-gene-0.10, maker-scaffold10639-augustus-gene-0.8, maker-scaffold10639-snap-gene-0.12, maker-scaffold10650-augustus-gene-0.6, maker-scaffold10653-snap-gene-0.14, maker-scaffold10662-snap-gene-0.11, maker-scaffold10662-snap-gene-0.12, maker-scaffold10666-snap-gene-0.5, maker-scaffold10671-augustus-gene-0.5, maker-scaffold10673-augustus-gene-0.11, maker-scaffold10675-augustus-gene-0.6, maker-scaffold10677-snap-gene-0.9, maker-scaffold10680-snap-gene-0.8, maker-scaffold10681-augustus-gene-0.8, maker-scaffold10686-snap-gene-0.10, maker-scaffold10689-augustus-gene-0.6, maker-scaffold10689-snap-gene-0.7, maker-scaffold10690-augustus-gene-0.7, maker-scaffold10692-snap-gene-0.12, maker-scaffold10697-snap-gene-0.6, maker-scaffold10698-augustus-gene-0.2, maker-scaffold10700-augustus-gene-0.4, maker-scaffold10703-augustus-gene-0.3, maker-scaffold10709-augustus-gene-0.11,
maker-scaffold10716-augustus-gene-0.6, maker-scaffold10721-snap-gene-0.12, maker-scaffold10731-augustus-gene-0.10, maker-scaffold10731-augustus-gene-0.8, maker-scaffold10735-augustus-gene-0.8, maker-scaffold10745-snap-gene-0.10, maker-scaffold10749-augustus-gene-0.5, maker-scaffold10757-augustus-gene-0.4, maker-scaffold10774-augustus-gene-0.7, maker-scaffold10779-snap-gene-0.7, maker-scaffold10787-snap-gene-0.7, maker-scaffold10794-augustus-gene-0.2, maker-scaffold10797-snap-gene-0.5, maker-scaffold10799-augustus-gene-0.9, maker-scaffold10801-snap-gene-0.8, maker-scaffold10802-augustus-gene-0.8, maker-scaffold10810-augustus-gene-0.7, maker-scaffold10819-augustus-gene-0.12, maker-scaffold10820-augustus-gene-0.6, maker-scaffold10824-augustus-gene-0.13, maker-scaffold10828-snap-gene-0.12, maker-scaffold10840-augustus-gene-0.9, maker-scaffold10841-snap-gene-0.5, maker-scaffold10854-snap-gene-0.13, maker-scaffold10855-snap-gene-0.11,
maker-scaffold10856-augustus-gene-0.11, maker-scaffold10858-augustus-gene-0.3, maker-scaffold10874-augustus-gene-0.6, maker-scaffold10877-augustus-gene-0.2, maker-scaffold10879-augustus-gene-0.9, maker-scaffold10881-snap-gene-0.12, maker-scaffold10895-augustus-gene-0.2, maker-scaffold10897-snap-gene-0.13, maker-scaffold10910-augustus-gene-0.4, maker-scaffold10923-snap-gene-0.7, maker-scaffold10925-augustus-gene-0.5, maker-scaffold10930-snap-gene-0.13, maker-scaffold10935-augustus-gene-0.7, maker-scaffold10972-snap-gene-0.6, maker-scaffold10974-augustus-gene-0.6, maker-scaffold10983-snap-gene-0.7, maker-scaffold10986-snap-gene-0.12, maker-scaffold10988-augustus-gene-0.9, maker-scaffold11000-augustus-gene-0.10, maker-scaffold11000-snap-gene-0.12, maker-scaffold11002-snap-gene-0.9, maker-scaffold11003-snap-gene-0.4, maker-scaffold11012-augustus-gene-0.4, maker-scaffold11014-snap-gene-0.12, maker-scaffold11028-augustus-gene-0.4,
maker-scaffold11032-augustus-gene-0.3, maker-scaffold11043-snap-gene-0.6, maker-scaffold11048-snap-gene-0.5, maker-scaffold11049-snap-gene-0.7, maker-scaffold11052-snap-gene-0.11, maker-scaffold11056-augustus-gene-0.12, maker-scaffold11070-snap-gene-0.10, maker-scaffold11070-snap-gene-0.9, maker-scaffold11085-augustus-gene-0.8, maker-scaffold11088-snap-gene-0.7, maker-scaffold11100-augustus-gene-0.9, maker-scaffold11102-augustus-gene-0.7, maker-scaffold11103-snap-gene-0.9, maker-scaffold11113-snap-gene-0.7, maker-scaffold11142-augustus-gene-0.11, maker-scaffold11142-augustus-gene-0.12, maker-scaffold11145-augustus-gene-0.6, maker-scaffold11145-augustus-gene-0.7, maker-scaffold11149-snap-gene-0.8, maker-scaffold11152-augustus-gene-0.11, maker-scaffold11154-augustus-gene-0.4, maker-scaffold11170-snap-gene-0.9, maker-scaffold11189-snap-gene-0.14, maker-scaffold11196-snap-gene-0.8, maker-scaffold11200-augustus-gene-0.7,
maker-scaffold11200-augustus-gene-0.8, maker-scaffold11201-augustus-gene-0.3, maker-scaffold11202-augustus-gene-0.5, maker-scaffold11216-augustus-gene-0.7, maker-scaffold11217-snap-gene-0.11, maker-scaffold11220-snap-gene-0.4, maker-scaffold11223-augustus-gene-0.8, maker-scaffold11225-snap-gene-0.7, maker-scaffold11229-augustus-gene-0.6, maker-scaffold11231-snap-gene-0.2, maker-scaffold11236-snap-gene-0.10, maker-scaffold11237-snap-gene-0.9, maker-scaffold11240-snap-gene-0.9, maker-scaffold11243-augustus-gene-0.4, maker-scaffold11256-augustus-gene-0.4, maker-scaffold11263-augustus-gene-0.3, maker-scaffold11263-snap-gene-0.4, maker-scaffold11271-snap-gene-0.24, maker-scaffold11273-snap-gene-0.7, maker-scaffold11277-augustus-gene-0.5, maker-scaffold11278-snap-gene-0.7, maker-scaffold11281-augustus-gene-0.8, maker-scaffold11285-snap-gene-0.6, maker-scaffold11293-augustus-gene-0.6, maker-scaffold11299-augustus-gene-0.4,
maker-scaffold11313-snap-gene-0.5, maker-scaffold11314-augustus-gene-0.5, maker-scaffold11321-snap-gene-0.6, maker-scaffold11324-snap-gene-0.10, maker-scaffold11335-snap-gene-0.11, maker-scaffold11336-augustus-gene-0.6, maker-scaffold11351-snap-gene-0.3, maker-scaffold11357-augustus-gene-0.6, maker-scaffold11358-snap-gene-0.9, maker-scaffold11363-augustus-gene-0.10, maker-scaffold11365-augustus-gene-0.5, maker-scaffold11369-augustus-gene-0.2, maker-scaffold11370-augustus-gene-0.10, maker-scaffold11409-augustus-gene-0.5, maker-scaffold11410-augustus-gene-0.5, maker-scaffold11411-augustus-gene-0.3, maker-scaffold11418-augustus-gene-0.6, maker-scaffold11421-augustus-gene-0.7, maker-scaffold11423-snap-gene-0.14, maker-scaffold11424-augustus-gene-0.8, maker-scaffold11438-augustus-gene-0.4, maker-scaffold11447-augustus-gene-0.9, maker-scaffold11453-augustus-gene-0.9, maker-scaffold11462-snap-gene-0.14, maker-scaffold11465-augustus-gene-0.12,
maker-scaffold11466-snap-gene-0.6, maker-scaffold11477-snap-gene-0.9, maker-scaffold11487-augustus-gene-0.11, maker-scaffold11497-augustus-gene-0.7, maker-scaffold11511-snap-gene-0.6, maker-scaffold11515-snap-gene-0.4, maker-scaffold11517-augustus-gene-0.9, maker-scaffold11520-snap-gene-0.8, maker-scaffold11527-augustus-gene-0.6, maker-scaffold11556-augustus-gene-0.5, maker-scaffold11556-augustus-gene-0.6, maker-scaffold11559-snap-gene-0.11, maker-scaffold11589-augustus-gene-0.8, maker-scaffold11599-snap-gene-0.10, maker-scaffold11610-snap-gene-0.7, maker-scaffold11617-snap-gene-0.5, maker-scaffold11638-snap-gene-0.5, maker-scaffold11639-snap-gene-0.11, maker-scaffold11641-snap-gene-0.8, maker-scaffold11641-snap-gene-0.9, maker-scaffold11642-snap-gene-0.7, maker-scaffold11644-snap-gene-0.8, maker-scaffold11646-augustus-gene-0.5, maker-scaffold11647-augustus-gene-0.5, maker-scaffold11651-snap-gene-0.9,
maker-scaffold11652-augustus-gene-0.3, maker-scaffold11657-augustus-gene-0.6, maker-scaffold11659-augustus-gene-0.6, maker-scaffold11662-snap-gene-0.4, maker-scaffold11668-augustus-gene-0.7, maker-scaffold11671-snap-gene-0.4, maker-scaffold11682-augustus-gene-0.11, maker-scaffold11684-snap-gene-0.7, maker-scaffold11696-snap-gene-0.4, maker-scaffold11698-augustus-gene-0.9, maker-scaffold11698-snap-gene-0.14, maker-scaffold11700-augustus-gene-0.4, maker-scaffold11711-snap-gene-0.9, maker-scaffold11713-augustus-gene-0.12, maker-scaffold11714-augustus-gene-0.4, maker-scaffold11716-augustus-gene-0.7, maker-scaffold11718-snap-gene-0.7, maker-scaffold11720-augustus-gene-0.4, maker-scaffold11722-augustus-gene-0.7, maker-scaffold11723-augustus-gene-0.5, maker-scaffold11743-snap-gene-0.14, maker-scaffold11745-augustus-gene-0.3, maker-scaffold11746-augustus-gene-0.6, maker-scaffold11753-augustus-gene-0.10, maker-scaffold11753-augustus-gene-0.9,
maker-scaffold11772-snap-gene-0.9, maker-scaffold11775-augustus-gene-0.2, maker-scaffold11779-augustus-gene-0.3, maker-scaffold11781-snap-gene-0.10, maker-scaffold11782-augustus-gene-0.3, maker-scaffold11792-snap-gene-0.9, maker-scaffold11798-snap-gene-0.8, maker-scaffold11801-snap-gene-0.10, maker-scaffold11803-augustus-gene-0.7, maker-scaffold11807-augustus-gene-0.9, maker-scaffold11808-snap-gene-0.11, maker-scaffold11810-snap-gene-0.4, maker-scaffold11816-augustus-gene-0.6, maker-scaffold11820-augustus-gene-0.10, maker-scaffold11820-snap-gene-0.11, maker-scaffold11826-augustus-gene-0.3, maker-scaffold11840-snap-gene-0.12, maker-scaffold11863-snap-gene-0.6, maker-scaffold11868-augustus-gene-0.5, maker-scaffold11872-augustus-gene-0.6, maker-scaffold11878-snap-gene-0.3, maker-scaffold11883-augustus-gene-0.10, maker-scaffold11891-augustus-gene-0.5, maker-scaffold11897-augustus-gene-0.7, maker-scaffold11897-augustus-gene-0.8,
maker-scaffold11910-augustus-gene-0.13, maker-scaffold11912-augustus-gene-0.10, maker-scaffold11921-snap-gene-0.10, maker-scaffold11923-snap-gene-0.7, maker-scaffold11925-augustus-gene-0.3, maker-scaffold11940-snap-gene-0.6, maker-scaffold11941-snap-gene-0.5, maker-scaffold11944-snap-gene-0.5, maker-scaffold11945-snap-gene-0.8, maker-scaffold11948-augustus-gene-0.6, maker-scaffold11949-snap-gene-0.5, maker-scaffold11950-snap-gene-0.10, maker-scaffold11954-snap-gene-0.10, maker-scaffold11960-snap-gene-0.6, maker-scaffold11961-snap-gene-0.11, maker-scaffold11966-snap-gene-0.5, maker-scaffold11970-snap-gene-0.9, maker-scaffold11976-augustus-gene-0.7, maker-scaffold11977-snap-gene-0.9, maker-scaffold11980-snap-gene-0.6, maker-scaffold11982-snap-gene-0.6, maker-scaffold11998-augustus-gene-0.6, maker-scaffold12012-augustus-gene-0.6, maker-scaffold12013-snap-gene-0.8, maker-scaffold12016-snap-gene-0.6,
maker-scaffold12018-augustus-gene-0.7, maker-scaffold12023-snap-gene-0.12, maker-scaffold12028-snap-gene-0.4, maker-scaffold12031-snap-gene-0.8, maker-scaffold12038-augustus-gene-0.8, maker-scaffold12039-augustus-gene-0.8, maker-scaffold12041-augustus-gene-0.11, maker-scaffold12052-augustus-gene-0.5, maker-scaffold12065-snap-gene-0.6, maker-scaffold12086-augustus-gene-0.12, maker-scaffold12087-augustus-gene-0.4, maker-scaffold12090-augustus-gene-0.4, maker-scaffold12093-snap-gene-0.7, maker-scaffold12115-snap-gene-0.6, maker-scaffold12119-augustus-gene-0.4, maker-scaffold12123-snap-gene-0.8, maker-scaffold12133-snap-gene-0.4, maker-scaffold12134-augustus-gene-0.3, maker-scaffold12135-snap-gene-0.4, maker-scaffold12139-snap-gene-0.6, maker-scaffold12146-augustus-gene-0.4, maker-scaffold12151-augustus-gene-0.2, maker-scaffold12160-augustus-gene-0.5, maker-scaffold12171-augustus-gene-0.5, maker-scaffold12172-augustus-gene-0.7,
maker-scaffold12182-snap-gene-0.7, maker-scaffold12183-augustus-gene-0.5, maker-scaffold12201-snap-gene-0.4, maker-scaffold12202-augustus-gene-0.6, maker-scaffold12205-snap-gene-0.7, maker-scaffold12206-augustus-gene-0.5, maker-scaffold12206-augustus-gene-0.6, maker-scaffold12208-augustus-gene-0.8, maker-scaffold12210-snap-gene-0.5, maker-scaffold12214-augustus-gene-0.5, maker-scaffold12217-augustus-gene-0.11, maker-scaffold12226-augustus-gene-0.8, maker-scaffold12227-augustus-gene-0.9, maker-scaffold12229-augustus-gene-0.6, maker-scaffold12242-snap-gene-0.7, maker-scaffold12250-augustus-gene-0.10, maker-scaffold12260-augustus-gene-0.4, maker-scaffold12265-snap-gene-0.18, maker-scaffold12269-augustus-gene-0.8, maker-scaffold12272-augustus-gene-0.8, maker-scaffold12275-snap-gene-0.6, maker-scaffold12282-snap-gene-0.11, maker-scaffold12283-augustus-gene-0.4, maker-scaffold12285-augustus-gene-0.2, maker-scaffold12295-snap-gene-0.9,
maker-scaffold12297-snap-gene-0.7, maker-scaffold12304-snap-gene-0.13, maker-scaffold12305-snap-gene-0.9, maker-scaffold12312-snap-gene-0.8, maker-scaffold12320-augustus-gene-0.18, maker-scaffold12323-augustus-gene-0.7, maker-scaffold12328-augustus-gene-0.5, maker-scaffold12332-augustus-gene-0.7, maker-scaffold12336-augustus-gene-0.8, maker-scaffold12345-snap-gene-0.7, maker-scaffold12356-snap-gene-0.3, maker-scaffold12368-snap-gene-0.5, maker-scaffold12377-augustus-gene-0.13, maker-scaffold12382-augustus-gene-0.4, maker-scaffold12387-snap-gene-0.6, maker-scaffold12392-snap-gene-0.7, maker-scaffold12411-augustus-gene-0.4, maker-scaffold12413-snap-gene-0.6, maker-scaffold12421-snap-gene-0.4, maker-scaffold12434-snap-gene-0.9, maker-scaffold12436-augustus-gene-0.5, maker-scaffold12440-augustus-gene-0.9, maker-scaffold12452-snap-gene-0.8, maker-scaffold12454-augustus-gene-0.10, maker-scaffold12459-augustus-gene-0.5,
maker-scaffold12470-augustus-gene-0.6, maker-scaffold12479-augustus-gene-0.1, maker-scaffold12485-augustus-gene-0.4, maker-scaffold12496-snap-gene-0.5, maker-scaffold12499-augustus-gene-0.12, maker-scaffold12508-snap-gene-0.8, maker-scaffold12512-augustus-gene-0.9, maker-scaffold12513-augustus-gene-0.6, maker-scaffold12516-augustus-gene-0.2, maker-scaffold12517-augustus-gene-0.5, maker-scaffold12528-snap-gene-0.10, maker-scaffold12532-augustus-gene-0.3, maker-scaffold12535-augustus-gene-0.7, maker-scaffold12543-snap-gene-0.4, maker-scaffold12546-augustus-gene-0.10, maker-scaffold12561-snap-gene-0.6, maker-scaffold12567-snap-gene-0.5, maker-scaffold12592-augustus-gene-0.6, maker-scaffold12592-snap-gene-0.9, maker-scaffold12628-augustus-gene-0.4, maker-scaffold12629-augustus-gene-0.4, maker-scaffold12629-snap-gene-0.6, maker-scaffold12633-augustus-gene-0.8, maker-scaffold12634-snap-gene-0.6, maker-scaffold12637-snap-gene-0.11,
maker-scaffold12638-augustus-gene-0.7, maker-scaffold12640-snap-gene-0.5, maker-scaffold12642-snap-gene-0.6, maker-scaffold12651-augustus-gene-0.11, maker-scaffold12659-augustus-gene-0.9, maker-scaffold12660-snap-gene-0.5, maker-scaffold12667-snap-gene-0.4, maker-scaffold12669-snap-gene-0.8, maker-scaffold12689-augustus-gene-0.5, maker-scaffold12689-snap-gene-0.6, maker-scaffold12693-snap-gene-0.7, maker-scaffold12718-augustus-gene-0.6, maker-scaffold12740-augustus-gene-0.6, maker-scaffold12741-augustus-gene-0.8, maker-scaffold12744-snap-gene-0.7, maker-scaffold12746-snap-gene-0.9, maker-scaffold12759-augustus-gene-0.3, maker-scaffold12763-augustus-gene-0.5, maker-scaffold12765-augustus-gene-0.11, maker-scaffold12770-snap-gene-0.7, maker-scaffold12771-augustus-gene-0.2, maker-scaffold12786-snap-gene-0.2, maker-scaffold12804-augustus-gene-0.6, maker-scaffold12804-snap-gene-0.9, maker-scaffold12809-augustus-gene-0.5,
maker-scaffold12814-snap-gene-0.6, maker-scaffold12819-augustus-gene-0.13, maker-scaffold12825-augustus-gene-0.9, maker-scaffold12833-snap-gene-0.4, maker-scaffold12837-augustus-gene-0.5, maker-scaffold12846-snap-gene-0.6, maker-scaffold12850-augustus-gene-0.8, maker-scaffold12855-augustus-gene-0.4, maker-scaffold12866-augustus-gene-0.2, maker-scaffold12872-snap-gene-0.3, maker-scaffold12885-augustus-gene-0.7, maker-scaffold12891-augustus-gene-0.9, maker-scaffold12896-snap-gene-0.6, maker-scaffold12898-augustus-gene-0.7, maker-scaffold12908-augustus-gene-0.5, maker-scaffold12914-snap-gene-0.10, maker-scaffold12920-augustus-gene-0.7, maker-scaffold12923-augustus-gene-0.9, maker-scaffold12929-augustus-gene-0.4, maker-scaffold12937-augustus-gene-0.6, maker-scaffold12938-snap-gene-0.7, maker-scaffold12944-augustus-gene-0.4, maker-scaffold12948-augustus-gene-0.11, maker-scaffold12950-augustus-gene-0.7, maker-scaffold12950-augustus-gene-0.8,
maker-scaffold12956-augustus-gene-0.11, maker-scaffold12956-snap-gene-0.12, maker-scaffold12971-snap-gene-0.11, maker-scaffold12974-augustus-gene-0.4, maker-scaffold12979-augustus-gene-0.5, maker-scaffold12992-augustus-gene-0.4, maker-scaffold12995-snap-gene-0.5, maker-scaffold12998-augustus-gene-0.9, maker-scaffold13002-snap-gene-0.9, maker-scaffold13004-snap-gene-0.4, maker-scaffold13007-augustus-gene-0.7, maker-scaffold13007-snap-gene-0.8, maker-scaffold13030-snap-gene-0.3, maker-scaffold13039-snap-gene-0.4, maker-scaffold13046-snap-gene-0.8, maker-scaffold13059-augustus-gene-0.9, maker-scaffold13070-snap-gene-0.4, maker-scaffold13082-snap-gene-0.8, maker-scaffold13086-augustus-gene-0.7, maker-scaffold13092-augustus-gene-0.5, maker-scaffold13110-snap-gene-0.12, maker-scaffold13117-snap-gene-0.10, maker-scaffold13119-snap-gene-0.5, maker-scaffold13124-snap-gene-0.8, maker-scaffold13129-snap-gene-0.4,
maker-scaffold13131-augustus-gene-0.4, maker-scaffold13138-augustus-gene-0.5, maker-scaffold13146-snap-gene-0.12, maker-scaffold13148-snap-gene-0.5, maker-scaffold13165-snap-gene-0.5, maker-scaffold13169-augustus-gene-0.3, maker-scaffold13182-augustus-gene-0.5, maker-scaffold13189-snap-gene-0.4, maker-scaffold13214-augustus-gene-0.6, maker-scaffold13215-snap-gene-0.8, maker-scaffold13223-augustus-gene-0.7, maker-scaffold13223-snap-gene-0.10, maker-scaffold13233-snap-gene-0.5, maker-scaffold13237-augustus-gene-0.4, maker-scaffold13242-augustus-gene-0.6, maker-scaffold13245-snap-gene-0.8, maker-scaffold13245-snap-gene-0.9, maker-scaffold13256-augustus-gene-0.9, maker-scaffold13262-snap-gene-0.10, maker-scaffold13264-augustus-gene-0.6, maker-scaffold13266-augustus-gene-0.5, maker-scaffold13266-snap-gene-0.6, maker-scaffold13286-snap-gene-0.10, maker-scaffold13301-augustus-gene-0.1, maker-scaffold13307-augustus-gene-0.6,
maker-scaffold13309-snap-gene-0.10, maker-scaffold13315-augustus-gene-0.7, maker-scaffold13322-augustus-gene-0.2, maker-scaffold13328-augustus-gene-0.5, maker-scaffold13328-augustus-gene-0.6, maker-scaffold13331-snap-gene-0.2, maker-scaffold13334-snap-gene-0.6, maker-scaffold13343-snap-gene-0.6, maker-scaffold13347-snap-gene-0.3, maker-scaffold13351-augustus-gene-0.8, maker-scaffold13352-snap-gene-0.5, maker-scaffold13361-augustus-gene-0.4, maker-scaffold13366-snap-gene-0.9, maker-scaffold13383-augustus-gene-0.6, maker-scaffold13384-augustus-gene-0.12, maker-scaffold13391-snap-gene-0.9, maker-scaffold13401-snap-gene-0.8, maker-scaffold13404-augustus-gene-0.15, maker-scaffold13417-augustus-gene-0.3, maker-scaffold13426-snap-gene-0.10, maker-scaffold13430-snap-gene-0.6, maker-scaffold13447-augustus-gene-0.8, maker-scaffold13452-augustus-gene-0.5, maker-scaffold13456-snap-gene-0.4, maker-scaffold13470-snap-gene-0.11,
maker-scaffold13483-snap-gene-0.8, maker-scaffold13504-snap-gene-0.11, maker-scaffold13522-snap-gene-0.4, maker-scaffold13531-augustus-gene-0.3, maker-scaffold13538-augustus-gene-0.9, maker-scaffold13544-snap-gene-0.7, maker-scaffold13546-snap-gene-0.5, maker-scaffold13555-augustus-gene-0.6, maker-scaffold13563-snap-gene-0.5, maker-scaffold13575-snap-gene-0.14, maker-scaffold13577-snap-gene-0.9, maker-scaffold13583-augustus-gene-0.7, maker-scaffold13586-augustus-gene-0.8, maker-scaffold13586-snap-gene-0.9, maker-scaffold13601-snap-gene-0.5, maker-scaffold13611-snap-gene-0.6, maker-scaffold13612-snap-gene-0.6, maker-scaffold13618-snap-gene-0.4, maker-scaffold13626-snap-gene-0.5, maker-scaffold13632-augustus-gene-0.2, maker-scaffold13633-augustus-gene-0.2, maker-scaffold13651-snap-gene-0.9, maker-scaffold13653-snap-gene-0.6, maker-scaffold13653-snap-gene-0.7, maker-scaffold13654-snap-gene-0.8,
maker-scaffold13663-snap-gene-0.7, maker-scaffold13665-snap-gene-0.8, maker-scaffold13669-augustus-gene-0.4, maker-scaffold13672-augustus-gene-0.2, maker-scaffold13673-snap-gene-0.4, maker-scaffold13681-snap-gene-0.10, maker-scaffold13686-augustus-gene-0.11, maker-scaffold13689-snap-gene-0.7, maker-scaffold13692-augustus-gene-0.5, maker-scaffold13694-augustus-gene-0.2, maker-scaffold13697-augustus-gene-0.2, maker-scaffold13700-snap-gene-0.14, maker-scaffold13702-augustus-gene-0.5, maker-scaffold13710-snap-gene-0.12, maker-scaffold13716-snap-gene-0.6, maker-scaffold13718-augustus-gene-0.8, maker-scaffold13726-snap-gene-0.9, maker-scaffold13730-augustus-gene-0.3, maker-scaffold13733-augustus-gene-0.5, maker-scaffold13735-snap-gene-0.7, maker-scaffold13736-augustus-gene-0.6, maker-scaffold13738-snap-gene-0.6, maker-scaffold13741-augustus-gene-0.8, maker-scaffold13752-snap-gene-0.7, maker-scaffold13766-snap-gene-0.9
